iron reduction and absorption

Organism: Chromochloris zofingiensis
Source: CzofingiensisCyc enzyme list, placed on PMN pathways by enzyme name (computationally predicted pathway/genome database)

Identifier: PWY-5934
Synonyms: Fe(III)-reduction; Fe(II) transport; Fe(III)-chelation and Fe(II) transport; strategy I iron uptake
Pathway class: Iron Metabolism
Evidence in the reference record: experimental
References: PMID 10067892, 11389759, 12084823

Summary (from the reference record of this pathway):
Iron deficiency effects all aspects of plant development especially photosynthesis, respiration, and growth processes. Though abundant in soil iron is frequently in an insoluble form and consequently plants have evolved several tightly regulated strategies to absorb this vital micronutrient. Chelation of Fe3+ by secreted molecules from the plant roots is one such strategy [PMID 17449639]. Under low Fe conditions an iron chelate reductase is induced wich reduce the Fe3+ to Fe2+. This is then taken into the plant by Fe-regulated transporters in the roots, this mechanism is wide spread in non graminaceous plants.

Steps:
1. 2 siderophore-bound Fe(III) + NADH => 2 siderophore-bound Fe(II) + NAD+ + H+ (EC 1.16.1.7; FERRIC-CHELATE-REDUCTASE-RXN)
   enzyme: ferric-chelate reductase (NADH), encoded by Cz09g15080
2. a siderophore-bound Fe(II) + H+ => a siderophore + Fe2+ (RXN-14960; spontaneous)
3. 2 Fe2+ [out] => 2 Fe2+ [in] (TRANS-RXN-171; location: extracellular space to cytosol)
   no enzyme is linked to this step in the database

Genes (1): Cz09g15080
